Phytoene biosynthesis in Arthrobacter wenxiniae

Class: Carotenoid biosynthesis. Proteins placed by automatic annotation (unreviewed entries).

Other members. Genes: G6034_03410 (A0A7Y7LYV6)
